Organism: Zea mays HP301
Source: MaizeGDB_E2P2_HP301 E2P2 pathway table (computationally predicted pathway/genome database)

Reactions in order:
1. a plant soluble heteroglycan + maltose <=> a plant soluble heteroglycan + D-glucopyranose (EC 2.4.1.25)
   enzyme: 4-alpha-glucanotransferase, encoded by Zm00027ab016670, Zm00027ab093530, Zm00027ab252200, Zm00027ab332950, Zm00027ab334830, Zm00027ab337080
2. D-glucopyranose + ATP => D-glucopyranose 6-phosphate + ADP + H+ (EC 2.7.1.1, 2.7.1.2)
   enzyme: hexokinase, encoded by Zm00027ab077030, Zm00027ab121930, Zm00027ab143230, Zm00027ab155720, Zm00027ab156560, Zm00027ab288710, Zm00027ab290280, Zm00027ab298890, Zm00027ab358710, Zm00027ab368320, Zm00027ab433440
3. D-glucopyranose 6-phosphate <=> α-D-glucopyranose 1-phosphate (EC 5.4.2.2)
   enzyme: phosphoglucomutase (alpha-D-glucose-1,6-bisphosphate-dependent), encoded by Zm00027ab037860, Zm00027ab055420, Zm00027ab161940, Zm00027ab220170, Zm00027ab271280, Zm00027ab271290, Zm00027ab279620, Zm00027ab279630, Zm00027ab279670, Zm00027ab279690, Zm00027ab279750, Zm00027ab311140, Zm00027ab313630
4. a plant soluble heteroglycan + phosphate => a plant soluble heteroglycan + α-D-glucopyranose 1-phosphate (EC 2.4.1.1)
   enzyme: glycogen phosphorylase, encoded by Zm00027ab058350, Zm00027ab079200, Zm00027ab149640
   follows step 1
5. α-D-glucopyranose 1-phosphate + UTP + H+ <=> UDP-α-D-glucose + diphosphate (EC 2.7.7.64, 2.7.7.9)
   enzyme: UTP-monosaccharide-1-phosphate uridylyltransferase, encoded by Zm00027ab219720, Zm00027ab231000, Zm00027ab236160, Zm00027ab241570, Zm00027ab241580, Zm00027ab277930, Zm00027ab356110
   follows step 3
6. α-D-glucose 6-phosphate <=> β-D-fructofuranose 6-phosphate (EC 5.3.1.9)
   enzyme: glucose-6-phosphate isomerase, encoded by Zm00027ab059870, Zm00027ab101800, Zm00027ab320090
   follows step 2
7. UDP-α-D-glucose + β-D-fructofuranose 6-phosphate => sucrose 6F-phosphate + UDP + H+ (EC 2.4.1.14)
   enzyme: sucrose-phosphate synthase, encoded by Zm00027ab145130, Zm00027ab169990, Zm00027ab179750, Zm00027ab226280, Zm00027ab238550, Zm00027ab280530, Zm00027ab369550, Zm00027ab392080, Zm00027ab392090, Zm00027ab411520, Zm00027ab435410
   follows step 5
8. sucrose 6F-phosphate + H2O => sucrose + phosphate (EC 3.1.3.24)
   enzyme: sucrose-phosphate phosphatase, encoded by Zm00027ab267340, Zm00027ab356280, Zm00027ab424710

Genes (57): Zm00027ab016670, Zm00027ab093530, Zm00027ab252200, Zm00027ab332950, Zm00027ab334830, Zm00027ab337080, Zm00027ab077030, Zm00027ab121930, Zm00027ab143230, Zm00027ab155720, Zm00027ab156560, Zm00027ab288710, Zm00027ab290280, Zm00027ab298890, Zm00027ab358710, Zm00027ab368320, Zm00027ab433440, Zm00027ab037860, Zm00027ab055420, Zm00027ab161940, Zm00027ab220170, Zm00027ab271280, Zm00027ab271290, Zm00027ab279620, Zm00027ab279630, Zm00027ab279670, Zm00027ab279690, Zm00027ab279750, Zm00027ab311140, Zm00027ab313630, Zm00027ab058350, Zm00027ab079200, Zm00027ab149640, Zm00027ab219720, Zm00027ab231000, Zm00027ab236160, Zm00027ab241570, Zm00027ab241580, Zm00027ab277930, Zm00027ab356110, Zm00027ab059870, Zm00027ab101800, Zm00027ab320090, Zm00027ab145130, Zm00027ab169990, Zm00027ab179750, Zm00027ab226280, Zm00027ab238550, Zm00027ab280530, Zm00027ab369550, Zm00027ab392080, Zm00027ab392090, Zm00027ab411520, Zm00027ab435410, Zm00027ab267340, Zm00027ab356280, Zm00027ab424710

This is the pathway sucrose biosynthesis II

Identifier: PWY-7238
Synonyms: sucrose biosynthesis II (from starch degradation intermediates); sucrose biosynthesis II (plant cytosol)
Pathway class: Sucrose Biosynthesis
Linked pathways: maltose -> TRANS-RXN-239 -> starch degradation II; D-glucopyranose -> starch degradation II -> glucose [in] => glucose [out]
Expected taxonomic range: Viridiplantae
Evidence in the reference record: experimental
References: PMID 16661543, 17080591, 20696445, 14996213, 23393426, 16640603, 16980562

Summary (from the reference record of this pathway):
General Background Sucrose is an important disaccharide in plants and plays a major role in moving carbon through the plant via the phloem from "source" tissues such as photosynthesizing leaves to "sink" tissues such as roots [PMID 23393426]. In the light, triose phosphate, the product of photosynthetic carbon fixation, is transported from the chloroplast into the cytoplasm where it is transformed to hexose phosphate by enzymes of the gluconeogenesis pathway. These hexoses are then used in sucrose biosynthesis. However, as shown in this pathway, sucrose is also produced from the degradation of starch reserves using maltose and β-D-glucopyranose exported from the chloroplast [PMID 23393426]. About This Pathway During starch breakdown in the chloroplast, maltose and β-D-glucopyranose are liberated through a cascade of different enzymatic reactions. maltose can then be transported to the cytosol via MEX1 while β-D-glucopyranose can be transported by pGlcT. In the cytosol, the maltose is used by DPE2 to attach glucosyl units to the poorly defined class of compounds referred to as Soluble HeteroGlycans (SHG). This liberates one glucose directly, but PHS2 can also liberate the deposited glucose from SHG in the form of α-D-glucopyranose 1-phosphate [PMID 16980562, 23393426, 16640603]. This can then be used in a series of reactions shared with the other sucrose biosynthesis pathway. Namely, α-D-glucopyranose 1-phosphate can be converted to UDP-α-D-glucose and then sucrose via a sucrose 6F-phosphate intermediate. Meanwhile, the β-D-glucopyranose derived from starch degradation can be converted to β-D-glucose 6-phosphate vias the activity of cytosolic hexokinase. This product can also then be funneled toward the production of α-D-glucopyranose 1-phosphate via the activity of a phosphoglucomutase. There is another enzyme that can form sucrose - EC 2.4.1.13, sucrose synthase. However, the name of this latter enzyme is misleading, since it has been shown that under most physiological conditions it catalyzes a sucrose cleavage reaction, and is thus involved in sucrose degradation (see sucrose degradation II (sucrose synthase)).
